# Pag.A13G001032.9.v3.1
Organism: Populus alba x Populus glandulosa

Ligands in cell-cell communication lists:
Pag.A08G001129.2.v3.1: listed by PlantPhoneDB; from orthologs
Pag.A08G001129.3.v3.1: listed by PlantPhoneDB; from orthologs
Pag.A18G000693.1.v3.1: listed by PlantPhoneDB; from orthologs
Pag.B08G001074.4.v3.1: listed by PlantPhoneDB; from orthologs